# DNA damage response > homologous recombination repair (HR) > Smc5-Smc6 complex > NSE1-NSE3-NSE4 subcomplex > component NSE3

Organism: Tarenaya hassleriana
Source: MapMan bin assignment (PLAZA 5.0)

Genes assigned to this bin (1):
- THA.LOC104806470

Identifier: 14.3.6.2.3
Parent bin: DNA damage response > homologous recombination repair (HR) > Smc5-Smc6 complex > NSE1-NSE3-NSE4 subcomplex
